Trehalose biosynthesis in Mucilaginibacter gossypiicola

Class: Glycan biosynthesis. Proteins placed by automatic annotation (unreviewed entries).

Other members. Genes: SAMN05192574_11833 (A0A1H8U613)
